One subsystem of EMBL GEMs Thermoanaerobacterium xylanolyticum LX 11, a genome-scale metabolic model of Thermoanaerobacterium xylanolyticum LX 11: 23 reactions and 23 genes.
The model file names no subsystems; reactions are grouped by the subsystem or pathway that their identifiers have in BiGG, VMH, KEGG or MetaCyc, so a group may be only a fragment of its pathway.

reaction | equation | compartment | EC | gene rule | PMID
Adenylosuccinate synthase | L-Aspartate + GTP + IMP => N6-(1,2-Dicarboxyethyl)-AMP + GDP + 2 H+ + Phosphate | cytosol | 6.3.4.4 | WP_013789090.1 | -
Adenylsuccinate lyase | N6-(1,2-Dicarboxyethyl)-AMP <=> AMP + Fumarate | cytosol | 4.3.2.2 | WP_013788030.1 | -
Adenylosuccinate lyase | (S)-2-[5-Amino-1-(5-phospho-D-ribosyl)imidazole-4-carboxamido]succinate <=> 5-Amino-1-(5-Phospho-D-ribosyl)imidazole-4-carboxamide + Fumarate | cytosol | 4.3.2.2 | WP_013788030.1 | -
Phosphoribosylaminoimidazolecarboxamide formyltransferase | 10-Formyltetrahydrofolate + 5-Amino-1-(5-Phospho-D-ribosyl)imidazole-4-carboxamide <=> 5-Formamido-1-(5-phospho-D-ribosyl)imidazole-4-carboxamide + 5,6,7,8-Tetrahydrofolate | cytosol | 2.1.2.3 | WP_013787509.1 | -
Phosphoribosylglycinamide formyltransferase | 10-Formyltetrahydrofolate + N1-(5-Phospho-D-ribosyl)glycinamide <=> N2-Formyl-N1-(5-phospho-D-ribosyl)glycinamide + H+ + 5,6,7,8-Tetrahydrofolate | cytosol | 2.1.2.2 | WP_013787508.1 | -
Phosphoribosylformylglycinamidine synthase | ATP + N2-Formyl-N1-(5-phospho-D-ribosyl)glycinamide + L-Glutamine + H2O => ADP + 2-(Formamido)-N1-(5-phospho-D-ribosyl)acetamidine + L-Glutamate + H+ + Phosphate | cytosol | 6.3.5.3 | WP_013787907.1 | -
Phosphoribosylaminoimidazole synthase | ATP + 2-(Formamido)-N1-(5-phospho-D-ribosyl)acetamidine => ADP + 5-amino-1-(5-phospho-D-ribosyl)imidazole + 2 H+ + Phosphate | cytosol | 6.3.3.1 | WP_013787507.1 | -
Phosphoribosylaminoimidazole carboxylase | 5-amino-1-(5-phospho-D-ribosyl)imidazole + ATP + Bicarbonate => 5-phosphoribosyl-5-carboxyaminoimidazole + ADP + H+ + Phosphate | cytosol | 6.3.4.18 | WP_013788450.1 | -
Phosphoribosylaminoimidazole carboxylase (mutase rxn) | 5-amino-1-(5-phospho-D-ribosyl)imidazole-4-carboxylate <=> 5-phosphoribosyl-5-carboxyaminoimidazole | cytosol | 5.4.99.18 | WP_013788450.1 | -
Aspartate carbamoyltransferase | L-Aspartate + Carbamoyl phosphate => N-Carbamoyl-L-aspartate + H+ + Phosphate | cytosol | 2.1.3.2 | WP_013788184.1 | -
Dihydroorotase | (S)-Dihydroorotate + H2O <=> N-Carbamoyl-L-aspartate + H+ | cytosol | 3.5.2.3 | WP_013787461.1 or WP_013788183.1 or WP_013788412.1 | -
CTP synthase (glutamine) | ATP + L-Glutamine + H2O + UTP => ADP + CTP + L-Glutamate + 2 H+ + Phosphate | cytosol | 6.3.4.2 | WP_013788978.1 | -
Dihydroorotic acid (menaquinone-8) | (S)-Dihydroorotate + Menaquinone 8 => Menaquinol 8 + Orotate | cytosol | - | WP_013788180.1 and WP_013788181.1 | -
Orotate phosphoribosyltransferase | Orotidine 5'-phosphate + Diphosphate <=> Orotate + 5-Phospho-alpha-D-ribose 1-diphosphate | cytosol | 2.4.2.10 | WP_013788179.1 | -
Glutamine phosphoribosyldiphosphate amidotransferase | L-Glutamine + H2O + 5-Phospho-alpha-D-ribose 1-diphosphate => L-Glutamate + Diphosphate + 5-Phospho-beta-D-ribosylamine | cytosol | 2.4.2.14 | WP_013787506.1 | -
Phosphoribosylglycinamide synthase | ATP + Glycine + 5-Phospho-beta-D-ribosylamine <=> ADP + N1-(5-Phospho-D-ribosyl)glycinamide + H+ + Phosphate | cytosol | 6.3.4.13 | WP_013787510.1 | -
Dihydoorotic acid dehydrogenase  irreversible | (S)-Dihydroorotate + O2 => Hydrogen peroxide + Orotate | cytosol | 1.3.99.11 | WP_013788180.1 and WP_013788181.1 | -
IMP dehydrogenase | H2O + IMP + NAD+ => H+ + NADH + Xanthosine 5'-phosphate | cytosol | 1.1.1.205 | WP_013787501.1 | -
GMP synthase | ATP + Ammonium + Xanthosine 5'-phosphate => AMP + GMP + 2 H+ + Diphosphate | cytosol | 6.3.5.2 | WP_013787502.1 | -
Guanylate kinase  GMPdATP | DATP + GMP <=> DADP + GDP | cytosol | 2.7.4.8 | WP_041592087.1 | -
GMP synthase | ATP + L-Glutamine + H2O + Xanthosine 5'-phosphate => AMP + L-Glutamate + GMP + 2 H+ + Diphosphate | cytosol | 6.3.5.2 | WP_013787502.1 or WP_013788451.1 | -
Orotidine-5'-phosphate decarboxylase | H+ + Orotidine 5'-phosphate => CO2 + UMP | cytosol | 4.1.1.23 | WP_013788182.1 | -
Phosphoribosylaminoimidazolesuccinocarboxamide synthase | 5-amino-1-(5-phospho-D-ribosyl)imidazole-4-carboxylate + L-Aspartate + ATP => (S)-2-[5-Amino-1-(5-phospho-D-ribosyl)imidazole-4-carboxamido]succinate + ADP + H+ + Phosphate | cytosol | 6.3.2.6 | WP_013787505.1 | -

Genes: WP_013788030.1, WP_013789090.1, WP_013787509.1, WP_013788450.1, WP_013788184.1, WP_013788978.1, WP_013788180.1, WP_013788181.1, WP_013787461.1, WP_013788183.1, WP_013788412.1, WP_013787508.1, WP_041592087.1, WP_013787506.1, WP_013787502.1, WP_013788451.1, WP_013787501.1, WP_013788182.1, WP_013788179.1, WP_013787510.1, WP_013787507.1, WP_013787505.1, WP_013787907.1

Subsystem: Purine and Pyrimidine Biosynthesis